Organism: Vibrio anguillarum M3, genome GCF_000462975.1 (Gammaproteobacteria); 7 of 9 orthologous groups of one pathway present.

- UbiC, Chorismate lyase (COG3161; EC 4.1.3.40): N175_RS00500 (WP_013855487.1, 184 aa)
  chorismate = 4-hydroxybenzoate + pyruvate
- UbiA, 4-hydroxybenzoate polyprenyltransferase (COG0382; EC 2.5.1.39): N175_RS00495 (WP_013855486.1, 284 aa)
  an all-trans-polyprenyl diphosphate + 4-hydroxybenzoate = a 4-hydroxy-3-(all-trans-polyprenyl)benzoate + diphosphate
- UbiD, 3-polyprenyl-4-hydroxybenzoate decarboxylase catalytic subunit (COG0043; EC 4.1.1.98): N175_RS00020 (WP_029189858.1, 618 aa)
  a 4-hydroxy-3-(all-trans-polyprenyl)benzoate + H(+) = a 2-(all-trans-polyprenyl)phenol + CO2
- UbiX, 3-polyprenyl-4-hydroxybenzoate decarboxylase partner subunit (COG0163; EC 2.5.1.129): N175_RS03190 (WP_013855960.1, 209 aa)
  dimethylallyl phosphate + FMNH2 = prenylated FMNH2 + phosphate
- UbiH, 2-polyprenyl-6-methoxyphenol hydroxylase (COG0654; EC 1.14.13.240): N175_RS02790 (WP_013855900.1, 478 aa), N175_RS03565 (WP_029189882.1, 393 aa), N175_RS03570 (WP_013856022.1, 409 aa), N175_RS10455 (WP_013857326.1, 383 aa)
  a 2-(all-trans-polyprenyl)phenol + NADPH + O2 + H(+) = a 3-(all-trans-polyprenyl)benzene-1,2-diol + NADP(+) + H2O
- AarF, Probable protein kinase of UbiI (COG0661): N175_RS01380 (WP_013855638.1, 544 aa)
- UbiG, 2-polyprenyl-6-hydroxyphenol methylase (COG2227; EC 2.1.1.222): N175_RS01425 (WP_013855645.1, 212 aa), N175_RS08750 (WP_017044298.1, 235 aa), N175_RS11170 (WP_013857466.1, 195 aa)
  a 3-(all-trans-polyprenyl)benzene-1,2-diol + S-adenosyl-L-methionine = a 2-methoxy-6-(all-trans-polyprenyl)phenol + S-adenosyl-L-homocysteine + H(+)
Not found in this genome: COQ7 (COG2941), COQ4 (COG5031)

Pathway or system: Ubiquinone biosynthesis.
